Pectin degradation in Herbidospora solisilvae

Class: Glycan metabolism. Proteins placed by automatic annotation (unreviewed entries).

Sub-pathway: 2-dehydro-3-deoxy-D-gluconate from pectin
Step 4 of 5: 5-dehydro-4-deoxy-D-glucuronate isomerase (EC 5.3.1.17). Genes: kduI (GT755_16120, A0A7C9NF07)
  5-dehydro-4-deoxy-D-glucuronate = 3-deoxy-D-glycero-2,5-hexodiulosonate [RHEA:23896]
